# Cell wall organisation > cellulose > cellulose synthase complex (CSC) > secondary cell wall CSC > regulatory protein (TED)

Organism: Malus domestica
Source: MapMan bin assignment (PLAZA 5.0)

Genes assigned to this bin (2):
- MD10G1014900
- MD05G1014900

Identifier: 21.1.1.5.1
Parent bin: Cell wall organisation > cellulose > cellulose synthase complex (CSC) > secondary cell wall CSC
